CoA synthesis in Alistipes shahii ERR2221307
Subsystem of AGORA2 Alistipes shahii ERR2221307, a genome-scale metabolic model of Alistipes shahii ERR2221307, version 2.01. It holds 10 reactions and 7 genes.

reaction | equation | compartment | EC | gene rule | PMID
ACPS1: acyl-carrier protein synthase | apoprotein + Coenzyme A → acyl carrier protein + proton + adenosine 3,5-bismonophosphate(4-) | cytosol | 2.7.8.7 | - | -
MOHMT: 3-methyl-2-oxobutanoate hydroxymethyltransferase | 3-methyl-2-oxobutanoate + Water + 5,10-Methylenetetrahydrofolate → 2-Dehydropantoate + 5,6,7,8-Tetrahydrofolate | cytosol | 2.1.2.11 | ERR2221307.contigs.RAST.CDS.778 | -
DPRr: 2 dehydropantoate 2 reductase | 2-Dehydropantoate + proton + Nicotinamide adenine dinucleotide phosphate - reduced ⇌ Nicotinamide adenine dinucleotide phosphate + (R)-Pantoate | cytosol | 1.1.1.169 | ERR2221307.contigs.RAST.CDS.348 | -
PANTS: pantothenate synthase | beta-alanine + ATP + (R)-Pantoate → AMP + proton + (R)-Pantothenate + Diphosphate | cytosol | 6.3.2.1 | ERR2221307.contigs.RAST.CDS.1715 | -
PNTK: Pantothenate Kinase | ATP + (R)-Pantothenate → D-4-Phosphopantothenate + ADP + proton | cytosol | 2.7.1.33 | ERR2221307.contigs.RAST.CDS.1657 | -
PPNCL3: Phosphopantothenate-Cysteine Ligase | D-4-Phosphopantothenate + ATP + L-cysteine → N-((R)-4-Phosphopantothenoyl)-L-cysteine + AMP + proton + Diphosphate | cytosol | 6.3.2.-, 6.3.2.5 | ERR2221307.contigs.RAST.CDS.565 | -
PPCDC: Phosphopantothenoylcysteine Decarboxylase | N-((R)-4-Phosphopantothenoyl)-L-cysteine + proton → Carbon dioxide + Pantetheine 4-phosphate | cytosol | 4.1.1.36 | ERR2221307.contigs.RAST.CDS.565 and ERR2221307.contigs.RAST.CDS.565 | -
PTPAT: Phosphopantetheine Adenylyltransferase (Ec 2.7.7.3) | ATP + proton + Pantetheine 4-phosphate → Dephospho-CoA + Diphosphate | cytosol | - | ERR2221307.contigs.RAST.CDS.1222 | -
DPCOAK: Dephospho Coenzyme A Kinase | ATP + Dephospho-CoA → ADP + Coenzyme A + proton | cytosol | 2.7.1.24 | ERR2221307.contigs.RAST.CDS.2251 | -
r0671: (R)-4-Phosphopantothenate:L-Cysteine Ligase Ec:6.3.2.5 | D-4-Phosphopantothenate + CTP + L-cysteine → N-((R)-4-Phosphopantothenoyl)-L-cysteine + CMP + proton + Diphosphate | cytosol | 6.3.2.5 | ERR2221307.contigs.RAST.CDS.565 | -